Pathway: Phenylalanine metabolism - Saccharothrix isguenensis
KEGG pathway sisg00360
Organism: Saccharothrix isguenensis (Prokaryotes > Bacteria > Actinomycetota > Saccharothrix)
Genes are placed on KEGG's reference pathway by orthology. The organism may not use every step.
Only part of this genome's gene assignments is listed here.
Class: Metabolism > Amino acid metabolism

[Reactions]
- L-Phenylalanine => 2-Phenylacetamide. L-Phenylalanine + Oxygen <=> 2-Phenylacetamide + CO2 (R00698, EC 1.11.1.21). Catalysed by catalase-peroxidase: katG (ACRAKI_09795).
